Organism: Mycolicibacterium austroafricanum. Proteins placed by automatic annotation (unreviewed entries).

Sub-pathway: (S)-ureidoglycolate from allantoate (aminidohydrolase route)
Step 1 of 1: allantoicase (EC 3.5.3.4). Genes: alc (AELLOGFF_00356, A0A5S9MVR6)
  allantoate + H2O = (S)-ureidoglycolate + urea [RHEA:11016]

Pathway: (S)-allantoin degradation (nitrogen metabolism) in Mycolicibacterium austroafricanum.
